EMBL GEMs Pseudomonas psychrotolerans PRS08 11306: Histidine metabolism
Organism: Pseudomonas psychrotolerans PRS08 11306
16 reactions and 20 genes.
The model file names no subsystems; reactions are grouped by the subsystem or pathway that their identifiers have in BiGG, VMH, KEGG or MetaCyc, so a group may be only a fragment of its pathway.

reaction | equation | compartment | EC | gene rule | PMID
ALLTAHr: Allantoate amidinohydrolase  reversible | Allantoate + H2O <-> (-)-Ureidoglycolate + Urea | cytosol | 3.5.3.4 | WP_058783345.1 | -
PRPPS: Phosphoribosylpyrophosphate synthetase | ATP + Alpha-D-Ribose 5-phosphate <-> AMP + H+ + 5-Phospho-alpha-D-ribose 1-diphosphate | cytosol | 2.7.6.1 | WP_017641089.1 | -
ATPPRT: ATP phosphoribosyltransferase | ATP + 5-Phospho-alpha-D-ribose 1-diphosphate -> Diphosphate + 1-(5-Phosphoribosyl)-ATP | cytosol | 2.4.2.17 | WP_058761968.1 | -
PRATPP: Phosphoribosyl-ATP pyrophosphatase | H2O + 1-(5-Phosphoribosyl)-ATP -> H+ + Diphosphate + 1-(5-Phosphoribosyl)-AMP | cytosol | 3.6.1.31 | WP_058764950.1 | -
PRAMPC: Phosphoribosyl-AMP cyclohydrolase | H2O + 1-(5-Phosphoribosyl)-AMP -> 1-(5-Phosphoribosyl)-5-[(5-phosphoribosylamino)methylideneamino]imidazole-4-carboxamide | cytosol | 3.5.4.19 | WP_058764949.1 | -
PRMICI: 1-(5-phosphoribosyl)-5-[(5-phosphoribosylamino)methylideneamino)imidazole-4-carboxamide isomerase | 1-(5-Phosphoribosyl)-5-[(5-phosphoribosylamino)methylideneamino]imidazole-4-carboxamide <-> 5-[(5-phospho-1-deoxyribulos-1-ylamino)methylideneamino]-1-(5-phosphoribosyl)imidazole-4-carboxamide | cytosol | 5.3.1.16 | WP_074528815.1 | -
IG3PS: Imidazole-glycerol-3-phosphate synthase | L-Glutamine + 5-[(5-phospho-1-deoxyribulos-1-ylamino)methylideneamino]-1-(5-phosphoribosyl)imidazole-4-carboxamide -> 5-Amino-1-(5-Phospho-D-ribosyl)imidazole-4-carboxamide + D-erythro-1-(Imidazol-4-yl)glycerol 3-phosphate + L-Glutamate + H+ | cytosol | 4.1.3.- | WP_058761455.1 and WP_074528813.1 | -
IGPDH: Imidazoleglycerol-phosphate dehydratase | D-erythro-1-(Imidazol-4-yl)glycerol 3-phosphate -> H2O + 3-(Imidazol-4-yl)-2-oxopropyl phosphate | cytosol | 4.2.1.19 | WP_058761454.1 | -
HSTPT: Histidinol-phosphate transaminase | L-Glutamate + 3-(Imidazol-4-yl)-2-oxopropyl phosphate -> 2-Oxoglutarate + L-Histidinol phosphate | cytosol | 2.6.1.9 | WP_058766812.1 | -
HISTP: Histidinol-phosphatase | H2O + L-Histidinol phosphate -> L-Histidinol + Phosphate | cytosol | 3.1.3.15 | WP_058761353.1 or WP_058779228.1 | -
HISTD: Histidinol dehydrogenase | H2O + L-Histidinol + 2 Nicotinamide adenine dinucleotide -> 3 H+ + L-Histidine + 2 Nicotinamide adenine dinucleotide - reduced | cytosol | 1.1.1.23 | WP_058761969.1 | -
HISDr: Histidase r | L-Histidine -> Ammonium + Urocanate | cytosol | 4.3.1.3 | WP_058760408.1 or WP_074528665.1 or WP_074529550.1 | -
URCN: Urocanase | H2O + Urocanate -> 4-Imidazolone-5-propanoate | cytosol | 4.2.1.49 | WP_074528008.1 | -
IZPN: Imidazolonepropionase | H2O + 4-Imidazolone-5-propanoate -> H+ + N-Formimidoyl-L-glutamate | cytosol | 3.5.2.7 | WP_058783495.1 | -
FORGLUIH | 2 H+ + H2O + N-Formimidoyl-L-glutamate -> Ammonia + N-Formyl-L-glutamate | cytosol | 3.5.3.13 | WP_058783494.1 | -
NFORGLUAH: N-Formyl-L-glutamate amidohydrolase | H2O + N-Formyl-L-glutamate -> Formate + L-Glutamate + 2 H+ | cytosol | 3.5.1.68 | WP_074528010.1 | -